EMBL GEMs Bergeyella zoohelcum ATCC 43767: Lipids
Organism: Bergeyella zoohelcum ATCC 43767
7 reactions and 7 genes.
The model file names no subsystems; reactions are grouped by the subsystem or pathway that their identifiers have in BiGG, VMH, KEGG or MetaCyc, so a group may be only a fragment of its pathway.

reaction | equation | compartment | EC | gene rule | PMID
Acetyl CoA C acyltransferase  decanoyl CoA | Acetyl-CoA + Decanoyl CoA ⇌ 3-Oxododecanoyl-CoA + Coenzyme A | cytosol | 2.3.1.16 | WP_002664469.1 | -
Acetyl CoA C acyltransferase  dodecanoyl CoA | Acetyl-CoA + Dodecanoyl CoA n C120CoA ⇌ 3-Oxotetradecanoyl-CoA + Coenzyme A | cytosol | - | WP_002664469.1 | -
Acyl CoA dehydrogenase  2 methylbutnoyl CoA | O2 + 2 2-Methylbutanoyl-CoA → 2 H2O + 2 Trans-2-Methylbut-2-enoyl-CoA | cytosol | 1.3.99.2 | WP_002663587.1 or WP_002664468.1 | -
Acyl CoA dehydrogenase  decanoyl CoA | Nicotinamide adenine dinucleotide + Decanoyl CoA ⇌ Trans-Dec-2-enoyl-CoA + H+ + Nicotinamide adenine dinucleotide - reduced | cytosol | 1.1.1, 1.3.99.3 | WP_002663199.1 | -
Acyl CoA dehydrogenase  dodecanoyl CoA | Nicotinamide adenine dinucleotide + Dodecanoyl CoA n C120CoA ⇌ H+ + Nicotinamide adenine dinucleotide - reduced + Trans Dodec 2 enoyl CoA | cytosol | - | WP_002663199.1 | -
3 hydroxyacyl CoA dehydrogenase | Nicotinamide adenine dinucleotide + 3-Hydroxy-2-methylpropanoate → H+ + Nicotinamide adenine dinucleotide - reduced + S Methylmalonate semialdehyde | cytosol | - | WP_002664471.1 | -
B-ketoacyl synthetase (n-C14:0) | Acetyl-CoA + 17 H+ + 6 Malonyl-CoA + 12 Nicotinamide adenine dinucleotide phosphate - reduced → 6 CO2 + 7 Coenzyme A + 5 H2O + 12 Nicotinamide adenine dinucleotide phosphate + Tetradecanoate (n-C14:0) | cytosol | 2.3.1.41 | WP_002663080.1 and WP_002664416.1 | -